One subsystem of 16bestgem Ascophyllum nodosum MALE, a genome-scale metabolic model of Ascophyllum nodosum: 3 reactions and 13 genes.

- uroporphyrinogen-III + 4 H+ -> coproporphyrinogen III + 4 CO2 in the cytosol. Uroporphyrinogen-III carboxy-lyase, encoded by (A_nodosum_M_contig1_49_2) or (A_nodosum_M_contig515_6_1) or (A_nodosum_M_contig4_145_2) or (A_nodosum_M_contig515_11_1).
- coproporphyrinogen III + 3 dioxygen -> coproporphyrin III + 3 hydrogen peroxide in the cytosol. RXN-17517, encoded by (A_nodosum_M_contig419_13_1 and A_nodosum_M_contig419_19_1 and A_nodosum_M_contig419_22_1 and A_nodosum_M_contig419_21_1) or (A_nodosum_M_contig1_20_6).
- coproporphyrin III + Fe2+ -> Fe-coproporphyrin III + 2 H+ in the cytosol. RXN-17518, encoded by (A_nodosum_M_contig8536_1_1 and A_nodosum_M_contig1585_1_2) or (A_nodosum_M_contig1629_26_2) or (A_nodosum_M_contig604_50_2).

Subsystem: heme b biosynthesis IV (Gram-positive bacteria)